Organism: Phycomyces blakesleeanus NRRL 1555(-). Proteins placed by automatic annotation (unreviewed entries).

Sub-pathway: (S)-lactate from pyruvate
Step 1 of 1: L-lactate dehydrogenase (EC 1.1.1.27). Genes: PHYBLDRAFT_131624 (A0A162UNT2), PHYBLDRAFT_129416 (A0A167R5F4)
  (S)-lactate + NAD(+) = pyruvate + NADH + H(+) [RHEA:23444]

Pathway: pyruvate fermentation to lactate (fermentation) in Phycomyces blakesleeanus NRRL 1555(-).
